Tetrahydrofolate biosynthesis in Sterolibacterium denitrificans

Class: Cofactor biosynthesis. Proteins placed by automatic annotation (unreviewed entries).

Sub-pathway: 7,8-dihydrofolate from 2-amino-4-hydroxy-6-hydroxymethyl-7,8-dihydropteridine diphosphate and 4-aminobenzoate
Step 2 of 2: tetrahydrofolate synthase (EC 6.3.2.17); dihydrofolate synthase (EC 6.3.2.12). Genes: ACY05_01625 (A0A656Z8D5)
  (6S)-5,6,7,8-tetrahydrofolyl-(gamma-L-Glu)(n) + L-glutamate + ATP = (6S)-5,6,7,8-tetrahydrofolyl-(gamma-L-Glu)(n+1) + ADP + phosphate + H(+) [RHEA:10580]
  7,8-dihydropteroate + L-glutamate + ATP = 7,8-dihydrofolate + ADP + phosphate + H(+) [RHEA:23584]
  (6R)-5,10-methylenetetrahydrofolyl-(gamma-L-Glu)(n) + L-glutamate + ATP = (6R)-5,10-methylenetetrahydrofolyl-(gamma-L-Glu)(n+1) + ADP + phosphate + H(+) [RHEA:51912]
  10-formyltetrahydrofolyl-(gamma-L-Glu)(n) + L-glutamate + ATP = 10-formyltetrahydrofolyl-(gamma-L-Glu)(n+1) + ADP + phosphate + H(+) [RHEA:51904]

Sub-pathway: 5,6,7,8-tetrahydrofolate from 7,8-dihydrofolate
Step 1 of 1: dihydrofolate reductase (EC 1.5.1.3). Genes: folA (SDENCHOL_10697, A0A7Z7HPP4)
  (6S)-5,6,7,8-tetrahydrofolate + NADP(+) = 7,8-dihydrofolate + NADPH + H(+) [RHEA:15009]

Not placed at a step:
Other members. Genes: folK (SDENCHOL_20079, A0A7Z7HRA3), folC (SDENCHOL_20958, A0A7Z7MW09)
